# RNA biosynthesis > organelle machinery > RNA polymerase activities > plastid-encoded RNA polymerase (PEP) complex > core components > core component RpoC1

Organism: Helianthus annuus
Source: MapMan bin assignment (PLAZA 5.0)

Genes assigned to this bin (4):
HanXRQChr11g0326611 HanXRQChr07g0188331 HanXRQChr08g0210181 HanXRQCPg0579801

Identifier: 15.6.1.2.1.3
Parent bin: RNA biosynthesis > organelle machinery > RNA polymerase activities > plastid-encoded RNA polymerase (PEP) complex > core components
